AGORA2 Ethanoligenens harbinense YUAN 3, a genome-scale metabolic model of Ethanoligenens harbinense YUAN 3: subsystems with one or two reactions

Pentose and glucuronate interconversions
- L-arabinitol + NADP+ ⇌ L-arabinose + H+ + NADPH in the cytosol. L-arabinitol:NADP oxidoreductase (EC 1.1.1.21), encoded by ETHHA_RS11055.
- H2O + 2 NAD+ + UDPglucose ⇌ 3 H+ + 2 NADH + UDP-D-glucuronate in the cytosol. UDPglucoseNAD+ oxidoreductase (EC 1.1.1.22), no gene assigned.

Butanoate metabolism
- crotonoyl-CoA(4-) + H+ + NADH ⇌ Butanoyl-CoA + NAD+ in the cytosol. acyl-CoA dehydrogenase (butanoyl-CoA) (EC 1.3.8.1), encoded by ETHHA_RS01345.

Fatty acid oxidation
- acyl carrier protein + Acetyl-CoA ⇌ Acetyl-ACP + CoA in the cytosol. Acetyl Coenzyme A Acp Transacylase (EC 2.3.1.38), encoded by ETHHA_RS13350 and ETHHA_RS13360.
- acyl carrier protein + Malonyl-CoA ⇌ CoA + Malonyl-[acyl-carrier protein] in the cytosol. Malonyl Coenzyme A-Acp Transacylase (EC 2.3.1.85), encoded by ETHHA_RS01390 or ETHHA_RS13365 or ETHHA_RS01370.

Glutathione metabolism
- L-cysteinylglycine + H2O → L-cysteine + Glycine in the cytosol. Alanyl Aminopeptidase (Cys-Gly) (EC 3.4.11.1, 3.4.11.2, 3.4.11.23, 3.4.13.-, 3.4.13.18), encoded by ETHHA_RS02000 or ETHHA_RS01120.

Benzoate degradation
- 2-Carboxy-2,5-dihydro-5-oxofuran-2-acetate + H+ → 5-Oxo-4,5-dihydrofuran-2-acetate + CO2 in the cytosol. 4-carboxymuconolactone decarboxylase (EC 4.1.1.44), encoded by ETHHA_RS07615.

Heme synthesis
- Coproporphyrinogen III + 2 H+ + O2 → 2 CO2 + 2 H2O + Protoporphyrinogen IX in the cytosol. Coproporphyrinogen Oxidase (O2 Required) (EC 1.3.3.3), encoded by ETHHA_RS08245.
- L-Glutamate 1-semialdehyde ⇌ 5-Amino-4-oxopentanoate in the cytosol. glutamate-1-semialdehyde aminotransferase (EC 5.4.3.8), encoded by ETHHA_RS13760.

Drug metabolism
- Gemcitabine + H2O + H+ → 2,2-Difluorodeoxyuridine + Ammonium in the cytosol. Cytidine Deaminase (Gemcitabine), encoded by 663278.4.1798.peg.

Others
- NG,NG-Dimethyl-L-arginine + H2O ⇌ L-citrulline + Dimethylamine in the cytosol. NG,NG-Dimethyl-L-arginine dimethylamidohydrolase (EC 3.5.3.18), encoded by ETHHA_RS11340.
- H2O + Peptide-L-methionine + Oxidized thioredoxin ⇌ Peptide-L-methionine (R)-S-oxide + Reduced thioredoxin in the cytosol. Peptide-methionine thioredoxin-disulfide S-oxidoreductase, encoded by ETHHA_RS07290.

Nucleotide sugar metabolism
- dTTP + D-Glucose 1-phosphate + H+ → dTDP-glucose(2-) + Diphosphate in the cytosol. Glucose-1-Phosphate Thymidylyltransferase (EC 2.7.7.24), encoded by ETHHA_RS07765.
- dTDP-glucose(2-) → dTDP-4-dehydro-6-deoxy-alpha-D-glucose(2-) + H2O in the cytosol. DTDPglucose 4, 6-Dehydratase (EC 4.2.1.46), encoded by ETHHA_RS07745.

Heparan sulfate degradation
- H2O + Lactulose → D-Fructose + D-Galactose in the cytosol. B-galactosidase (Lactulose), encoded by 663278.4.849_12.peg or 663278.4.850_15.peg.

Lipopolysaccharide biosynthesis
- phosphate + Sucrose ⇌ D-Fructose + D-Glucose 1-phosphate in the cytosol. Glucosyltransferase IV, reversible (EC 2.4.1.-), encoded by ETHHA_RS08985.
- dTDP-4-dehydro-6-deoxy-L-mannose(2-) + H+ + NADPH ⇌ dTDP-L-rhamnose + NADP+ in the cytosol. dTDP-4-dehydrorhamnose reductase, reversible (EC 1.1.1.133), encoded by ETHHA_RS07755.

tRNA Charging
- ATP + L-glutamate + tRNA (Glu) → AMP + L-Glutamyl-tRNA(Glu) + Diphosphate in the cytosol. Glutamyl-tRNA synthetase (EC 6.1.1.17), encoded by ETHHA_RS01250.

Tetrahydrobiopterin metabolism
- GTP + H2O → 7,8-dihydroneopterin 3-triphosphate(4-) + Formate + H+ in the cytosol. GTP Cyclohydrolase I (EC 3.5.4.16), encoded by ETHHA_RS10550.

Miscellaneous
- CO2 + H2O ⇌ H+ + Bicarbonate in the cytosol. Carboxylic Acid Dissociation (EC 4.2.1.1), encoded by ETHHA_RS13745.

Biosynthesis of siderophore group nonribosomal peptides
- H2O + Isochorismate → 2,3-Dihydro-2,3-dihydroxybenzoate + Pyruvate in the cytosol. isochorismatase (EC 3.3.2.1), encoded by ETHHA_RS07570.
- Isochorismate → Pyruvate + Salicylic acid, o-Hydroxybenzoic acid in the cytosol. Isochorismate pyruvate-lyase (salicylate-forming) (EC 4.1.99.-), encoded by ETHHA_RS10675.

Inositol phosphate metabolism
- myo-inositol + NAD+ → 2-Inosose + H+ + NADH in the cytosol. inositol 2 dehydrogenase (EC 1.1.1.18), encoded by ETHHA_RS03390.

Nitrogen metabolism
- 16 ATP + 8 Reduced ferredoxin + 16 H2O + 2 Nitrogen → 16 ADP + 8 Oxidized ferredoxin + 2 Hydrogen + 12 H+ + 4 Ammonium + 16 phosphate in the cytosol. Nitrogenase (EC 1.19.6.1), encoded by ETHHA_RS11675 or ETHHA_RS11670 or ETHHA_RS11655 or ETHHA_RS07885 or ETHHA_RS07880 or ETHHA_RS07900 or ETHHA_RS11680.

Naphthalene degradation
- 2-Methylnaphthalene + Fumarate → Naphthyl-2-methyl-succinic acid in the cytosol. Spore photoproduct lyase (EC 4.1.99.-), encoded by ETHHA_RS10675.

Oxidative phosphorylation
- H2O + Diphosphate → H+ + 2 phosphate in the cytosol. Inorganic Diphosphatase (EC 3.6.1.1), encoded by ETHHA_RS00260.

ROS detoxification
- Hydrogen peroxide + Reduced thioredoxin → 2 H2O + Oxidized thioredoxin in the cytosol. hydrogen peroxide reductase (thioredoxin) (EC 1.11.1.7), encoded by ETHHA_RS00645 or ETHHA_RS03120 or ETHHA_RS06710.

Sulfur metabolism
- H+ + NADPH + Oxidized thioredoxin ⇌ NADP+ + Reduced thioredoxin in the cytosol. Thioredoxin reductase (EC 1.8.1.9), encoded by ETHHA_RS01825.